Organism: Agromyces protaetiae. Proteins placed by automatic annotation (unreviewed entries).

Other members. Genes: rfbD (ET445_15890, A0A4P6FFE8)

Pathway: dTDP-L-rhamnose biosynthesis (carbohydrate biosynthesis) in Agromyces protaetiae.
